Organism: Oryza barthii
Source: PlantRegMap (part 4 of 8)
Method: promoter scan with the factor's binding motif, no further support

Genes with the motif in their promoter, continued:
OBART04G00750, OBART04G00760, OBART04G00770, OBART04G00830, OBART04G00850, OBART04G00860, OBART04G00870, OBART04G00900, OBART04G00910, OBART04G00920, OBART04G00930, OBART04G00980, OBART04G00990, OBART04G01010, OBART04G01020, OBART04G01080, OBART04G01090, OBART04G01120, OBART04G01190, OBART04G01310, OBART04G01340, OBART04G01360, OBART04G01380, OBART04G01390, OBART04G01400,
OBART04G01410, OBART04G01530, OBART04G01540, OBART04G01550, OBART04G01560, OBART04G01700, OBART04G01740, OBART04G01870, OBART04G01950, OBART04G02020, OBART04G02080, OBART04G02090, OBART04G02100, OBART04G02170, OBART04G02180, OBART04G02190, OBART04G02200, OBART04G02210, OBART04G02230, OBART04G02280, OBART04G02320, OBART04G02340, OBART04G02350, OBART04G02400, OBART04G02410,
OBART04G02480, OBART04G02490, OBART04G02560, OBART04G02570, OBART04G02580, OBART04G02610, OBART04G02630, OBART04G02670, OBART04G02680, OBART04G02700, OBART04G02710, OBART04G02730, OBART04G02750, OBART04G02760, OBART04G02770, OBART04G02780, OBART04G02810, OBART04G02920, OBART04G02930, OBART04G02970, OBART04G02980, OBART04G03010, OBART04G03060, OBART04G03080, OBART04G03090,
OBART04G03130, OBART04G03160, OBART04G03210, OBART04G03220, OBART04G03240, OBART04G03270, OBART04G03330, OBART04G03340, OBART04G03350, OBART04G03400, OBART04G03410, OBART04G03450, OBART04G03560, OBART04G03660, OBART04G03690, OBART04G03720, OBART04G03730, OBART04G03790, OBART04G03840, OBART04G03850, OBART04G03960, OBART04G03980, OBART04G04030, OBART04G04060, OBART04G04070,
OBART04G04080, OBART04G04090, OBART04G04100, OBART04G04110, OBART04G04170, OBART04G04200, OBART04G04230, OBART04G04240, OBART04G04250, OBART04G04260, OBART04G04300, OBART04G04360, OBART04G04460, OBART04G04500, OBART04G04510, OBART04G04530, OBART04G04540, OBART04G04550, OBART04G04590, OBART04G04600, OBART04G04610, OBART04G04620, OBART04G04650, OBART04G04660, OBART04G04750,
OBART04G04760, OBART04G04770, OBART04G04820, OBART04G04840, OBART04G04890, OBART04G04920, OBART04G04930, OBART04G05010, OBART04G05030, OBART04G05040, OBART04G05050, OBART04G05060, OBART04G05170, OBART04G05180, OBART04G05190, OBART04G05210, OBART04G05250, OBART04G05260, OBART04G05270, OBART04G05280, OBART04G05300, OBART04G05310, OBART04G05320, OBART04G05330, OBART04G05340,
OBART04G05380, OBART04G05410, OBART04G05430, OBART04G05440, OBART04G05470, OBART04G05480, OBART04G05490, OBART04G05520, OBART04G05550, OBART04G05580, OBART04G05630, OBART04G05660, OBART04G05730, OBART04G05740, OBART04G05750, OBART04G05760, OBART04G05770, OBART04G05780, OBART04G05790, OBART04G05820, OBART04G05890, OBART04G05930, OBART04G05940, OBART04G05960, OBART04G05970,
OBART04G06010, OBART04G06030, OBART04G06040, OBART04G06050, OBART04G06060, OBART04G06100, OBART04G06110, OBART04G06120, OBART04G06130, OBART04G06160, OBART04G06180, OBART04G06200, OBART04G06210, OBART04G06220, OBART04G06240, OBART04G06290, OBART04G06300, OBART04G06320, OBART04G06330, OBART04G06380, OBART04G06430, OBART04G06440, OBART04G06460, OBART04G06470, OBART04G06480,
OBART04G06530, OBART04G06560, OBART04G06590, OBART04G06620, OBART04G06680, OBART04G06690, OBART04G06750, OBART04G06820, OBART04G06830, OBART04G06840, OBART04G06860, OBART04G06870, OBART04G06900, OBART04G06920, OBART04G06930, OBART04G06960, OBART04G06990, OBART04G07010, OBART04G07030, OBART04G07090, OBART04G07100, OBART04G07110, OBART04G07150, OBART04G07170, OBART04G07180,
OBART04G07190, OBART04G07200, OBART04G07250, OBART04G07280, OBART04G07290, OBART04G07300, OBART04G07350, OBART04G07400, OBART04G07410, OBART04G07420, OBART04G07430, OBART04G07460, OBART04G07510, OBART04G07540, OBART04G07560, OBART04G07570, OBART04G07590, OBART04G07650, OBART04G07700, OBART04G07740, OBART04G07760, OBART04G07780, OBART04G07860, OBART04G07880, OBART04G07890,
OBART04G07900, OBART04G07960, OBART04G08030, OBART04G08190, OBART04G08200, OBART04G08210, OBART04G08250, OBART04G08270, OBART04G08280, OBART04G08290, OBART04G08310, OBART04G08330, OBART04G08350, OBART04G08360, OBART04G08420, OBART04G08430, OBART04G08450, OBART04G08470, OBART04G08480, OBART04G08490, OBART04G08500, OBART04G08510, OBART04G08520, OBART04G08530, OBART04G08550,
OBART04G08560, OBART04G08570, OBART04G08580, OBART04G08610, OBART04G08620, OBART04G08640, OBART04G08650, OBART04G08680, OBART04G08690, OBART04G08710, OBART04G08720, OBART04G08730, OBART04G08760, OBART04G08770, OBART04G08810, OBART04G08850, OBART04G08950, OBART04G08980, OBART04G09040, OBART04G09070, OBART04G09080, OBART04G09120, OBART04G09200, OBART04G09240, OBART04G09260,
OBART04G09330, OBART04G09380, OBART04G09400, OBART04G09420, OBART04G09500, OBART04G09560, OBART04G09580, OBART04G09590, OBART04G09600, OBART04G09630, OBART04G09670, OBART04G09680, OBART04G09720, OBART04G09730, OBART04G09760, OBART04G09790, OBART04G09850, OBART04G09900, OBART04G09940, OBART04G09980, OBART04G10030, OBART04G10060, OBART04G10090, OBART04G10100, OBART04G10120,
OBART04G10130, OBART04G10150, OBART04G10160, OBART04G10170, OBART04G10180, OBART04G10210, OBART04G10230, OBART04G10240, OBART04G10260, OBART04G10270, OBART04G10300, OBART04G10360, OBART04G10420, OBART04G10440, OBART04G10480, OBART04G10520, OBART04G10550, OBART04G10620, OBART04G10630, OBART04G10660, OBART04G10710, OBART04G10730, OBART04G10760, OBART04G10780, OBART04G10810,
OBART04G10820, OBART04G10840, OBART04G10850, OBART04G10870, OBART04G10920, OBART04G10950, OBART04G10960, OBART04G10970, OBART04G11060, OBART04G11080, OBART04G11090, OBART04G11120, OBART04G11130, OBART04G11170, OBART04G11210, OBART04G11270, OBART04G11280, OBART04G11300, OBART04G11330, OBART04G11360, OBART04G11370, OBART04G11380, OBART04G11400, OBART04G11420, OBART04G11450,
OBART04G11460, OBART04G11490, OBART04G11500, OBART04G11510, OBART04G11550, OBART04G11600, OBART04G11650, OBART04G11670, OBART04G11690, OBART04G11700, OBART04G11710, OBART04G11730, OBART04G11750, OBART04G11780, OBART04G11790, OBART04G11800, OBART04G11810, OBART04G11850, OBART04G11880, OBART04G11930, OBART04G11940, OBART04G11990, OBART04G12000, OBART04G12010, OBART04G12050,
OBART04G12060, OBART04G12070, OBART04G12120, OBART04G12140, OBART04G12150, OBART04G12170, OBART04G12180, OBART04G12200, OBART04G12220, OBART04G12230, OBART04G12240, OBART04G12250, OBART04G12330, OBART04G12350, OBART04G12360, OBART04G12370, OBART04G12390, OBART04G12400, OBART04G12450, OBART04G12480, OBART04G12490, OBART04G12500, OBART04G12540, OBART04G12600, OBART04G12620,
OBART04G12630, OBART04G12670, OBART04G12710, OBART04G12770, OBART04G12800, OBART04G12810, OBART04G12820, OBART04G12850, OBART04G12860, OBART04G12930, OBART04G12950, OBART04G12960, OBART04G12990, OBART04G13000, OBART04G13010, OBART04G13020, OBART04G13060, OBART04G13090, OBART04G13100, OBART04G13110, OBART04G13140, OBART04G13180, OBART04G13200, OBART04G13210, OBART04G13220,
OBART04G13280, OBART04G13330, OBART04G13340, OBART04G13360, OBART04G13380, OBART04G13390, OBART04G13400, OBART04G13420, OBART04G13460, OBART04G13470, OBART04G13480, OBART04G13540, OBART04G13550, OBART04G13560, OBART04G13570, OBART04G13580, OBART04G13600, OBART04G13610, OBART04G13620, OBART04G13630, OBART04G13640, OBART04G13650, OBART04G13670, OBART04G13680, OBART04G13710,
OBART04G13720, OBART04G13740, OBART04G13760, OBART04G13810, OBART04G13820, OBART04G13830, OBART04G13840, OBART04G13860, OBART04G13890, OBART04G13930, OBART04G13950, OBART04G13960, OBART04G13970, OBART04G13980, OBART04G14000, OBART04G14050, OBART04G14070, OBART04G14080, OBART04G14110, OBART04G14140, OBART04G14170, OBART04G14200, OBART04G14210, OBART04G14230, OBART04G14250,
OBART04G14320, OBART04G14330, OBART04G14350, OBART04G14380, OBART04G14400, OBART04G14440, OBART04G14480, OBART04G14490, OBART04G14520, OBART04G14530, OBART04G14570, OBART04G14580, OBART04G14590, OBART04G14600, OBART04G14620, OBART04G14760, OBART04G14790, OBART04G14800, OBART04G14810, OBART04G14820, OBART04G14830, OBART04G14860, OBART04G14870, OBART04G14890, OBART04G14900,
OBART04G14940, OBART04G14950, OBART04G15060, OBART04G15110, OBART04G15120, OBART04G15140, OBART04G15150, OBART04G15160, OBART04G15170, OBART04G15190, OBART04G15260, OBART04G15290, OBART04G15320, OBART04G15340, OBART04G15390, OBART04G15420, OBART04G15430, OBART04G15460, OBART04G15480, OBART04G15570, OBART04G15590, OBART04G15620, OBART04G15630, OBART04G15640, OBART04G15660,
OBART04G15680, OBART04G15690, OBART04G15730, OBART04G15760, OBART04G15770, OBART04G15790, OBART04G15800, OBART04G15810, OBART04G15820, OBART04G15830, OBART04G15840, OBART04G15860, OBART04G15990, OBART04G16000, OBART04G16010, OBART04G16020, OBART04G16050, OBART04G16060, OBART04G16070, OBART04G16090, OBART04G16100, OBART04G16120, OBART04G16130, OBART04G16140, OBART04G16160,
OBART04G16170, OBART04G16180, OBART04G16190, OBART04G16200, OBART04G16210, OBART04G16220, OBART04G16230, OBART04G16250, OBART04G16270, OBART04G16280, OBART04G16340, OBART04G16360, OBART04G16370, OBART04G16410, OBART04G16460, OBART04G16480, OBART04G16490, OBART04G16500, OBART04G16530, OBART04G16580, OBART04G16590, OBART04G16650, OBART04G16680, OBART04G16710, OBART04G16740,
OBART04G16750, OBART04G16770, OBART04G16780, OBART04G16800, OBART04G16830, OBART04G16850, OBART04G16860, OBART04G16870, OBART04G16900, OBART04G16940, OBART04G16970, OBART04G16980, OBART04G16990, OBART04G17000, OBART04G17060, OBART04G17100, OBART04G17180, OBART04G17200, OBART04G17210, OBART04G17300, OBART04G17310, OBART04G17350, OBART04G17390, OBART04G17410, OBART04G17430,
OBART04G17440, OBART04G17450, OBART04G17460, OBART04G17500, OBART04G17560, OBART04G17620, OBART04G17630, OBART04G17640, OBART04G17730, OBART04G17750, OBART04G17770, OBART04G17780, OBART04G17790, OBART04G17800, OBART04G17830, OBART04G17840, OBART04G17850, OBART04G17890, OBART04G17910, OBART04G17920, OBART04G17950, OBART04G17960, OBART04G17970, OBART04G18030, OBART04G18050,
OBART04G18060, OBART04G18080, OBART04G18100, OBART04G18110, OBART04G18150, OBART04G18200, OBART04G18220, OBART04G18250, OBART04G18270, OBART04G18300, OBART04G18340, OBART04G18350, OBART04G18370, OBART04G18380, OBART04G18390, OBART04G18410, OBART04G18430, OBART04G18440, OBART04G18450, OBART04G18460, OBART04G18490, OBART04G18520, OBART04G18550, OBART04G18560, OBART04G18570,
OBART04G18580, OBART04G18600, OBART04G18610, OBART04G18630, OBART04G18660, OBART04G18680, OBART04G18690, OBART04G18720, OBART04G18730, OBART04G18740, OBART04G18780, OBART04G18790, OBART04G18820, OBART04G18830, OBART04G18840, OBART04G18870, OBART04G18910, OBART04G18930, OBART04G18940, OBART04G18950, OBART04G18960, OBART04G18970, OBART04G18980, OBART04G19030, OBART04G19040,
OBART04G19130, OBART04G19150, OBART04G19190, OBART04G19200, OBART04G19230, OBART04G19250, OBART04G19270, OBART04G19280, OBART04G19310, OBART04G19320, OBART04G19390, OBART04G19420, OBART04G19430, OBART04G19440, OBART04G19450, OBART04G19490, OBART04G19500, OBART04G19510, OBART04G19520, OBART04G19530, OBART04G19540, OBART04G19560, OBART04G19570, OBART04G19590, OBART04G19610,
OBART04G19630, OBART04G19650, OBART04G19740, OBART04G19750, OBART04G19760, OBART04G19790, OBART04G19810, OBART04G19820, OBART04G19920, OBART04G19960, OBART04G19970, OBART04G20010, OBART04G20030, OBART04G20050, OBART04G20070, OBART04G20080, OBART04G20090, OBART04G20100, OBART04G20130, OBART04G20140, OBART04G20170, OBART04G20180, OBART04G20210, OBART04G20220, OBART04G20230,
OBART04G20260, OBART04G20270, OBART04G20290, OBART04G20320, OBART04G20340, OBART04G20360, OBART04G20400, OBART04G20440, OBART04G20480, OBART04G20490, OBART04G20540, OBART04G20550, OBART04G20560, OBART04G20580, OBART04G20590, OBART04G20620, OBART04G20650, OBART04G20660, OBART04G20670, OBART04G20680, OBART04G20720, OBART04G20770, OBART04G20780, OBART04G20790, OBART04G20830,
OBART04G20840, OBART04G20860, OBART04G20880, OBART04G20940, OBART04G20960, OBART04G20970, OBART04G21040, OBART04G21060, OBART04G21070, OBART04G21100, OBART04G21120, OBART04G21150, OBART04G21160, OBART04G21180, OBART04G21190, OBART04G21200, OBART04G21210, OBART04G21260, OBART04G21290, OBART04G21330, OBART04G21390, OBART04G21400, OBART04G21450, OBART04G21500, OBART04G21520,
OBART04G21530, OBART04G21620, OBART04G21640, OBART04G21700, OBART04G21720, OBART04G21730, OBART04G21740, OBART04G21750, OBART04G21780, OBART04G21790, OBART04G21840, OBART04G21950, OBART04G21960, OBART04G21970, OBART04G21980, OBART04G22000, OBART04G22030, OBART04G22040, OBART04G22050, OBART04G22090, OBART04G22210, OBART04G22250, OBART04G22260, OBART04G22330, OBART04G22370,
OBART04G22380, OBART04G22390, OBART04G22400, OBART04G22450, OBART04G22460, OBART04G22480, OBART04G22490, OBART04G22500, OBART04G22520, OBART04G22570, OBART04G22580, OBART04G22630, OBART04G22670, OBART04G22690, OBART04G22730, OBART04G22740, OBART04G22780, OBART04G22810, OBART04G22860, OBART04G22940, OBART04G23060, OBART04G23090, OBART04G23110, OBART04G23120, OBART04G23130,
OBART04G23150, OBART04G23170, OBART04G23180, OBART04G23190, OBART04G23200, OBART04G23220, OBART04G23240, OBART04G23300, OBART04G23330, OBART04G23410, OBART04G23440, OBART04G23490, OBART04G23510, OBART04G23520, OBART04G23550, OBART04G23570, OBART04G23580, OBART04G23590, OBART04G23640, OBART04G23660, OBART04G23670, OBART04G23680, OBART04G23700, OBART04G23740, OBART04G23770,
OBART04G23790, OBART04G23860, OBART04G23870, OBART04G23910, OBART04G23940, OBART04G23970, OBART04G23980, OBART04G24010, OBART04G24020, OBART04G24040, OBART04G24080, OBART04G24140, OBART04G24180, OBART04G24190, OBART04G24200, OBART04G24300, OBART04G24310, OBART04G24330, OBART04G24340, OBART04G24350, OBART04G24370, OBART04G24400, OBART04G24410, OBART04G24440, OBART04G24460,
OBART04G24470, OBART04G24480, OBART04G24500, OBART04G24520, OBART04G24540, OBART04G24630, OBART04G24670, OBART04G24680, OBART04G24690, OBART04G24700, OBART04G24730, OBART04G24740, OBART04G24750, OBART04G24760, OBART04G24770, OBART04G24790, OBART04G24830, OBART04G24890, OBART04G24900, OBART04G24950, OBART04G24960, OBART04G25030, OBART04G25040, OBART04G25070, OBART04G25090,
OBART04G25100, OBART04G25110, OBART04G25130, OBART04G25190, OBART04G25210, OBART04G25260, OBART04G25300, OBART04G25310, OBART04G25320, OBART04G25360, OBART04G25370, OBART04G25450, OBART04G25460, OBART04G25480, OBART04G25540, OBART04G25550, OBART04G25570, OBART04G25600, OBART04G25620, OBART04G25640, OBART04G25670, OBART04G25700, OBART04G25720, OBART04G25730, OBART04G25750,
OBART04G25790, OBART04G25800, OBART04G25820, OBART04G25840, OBART04G25850, OBART04G25870, OBART04G25880, OBART04G25890, OBART04G25900, OBART04G25920, OBART04G25940, OBART04G25960, OBART04G25980, OBART04G25990, OBART04G26000, OBART04G26030, OBART04G26150, OBART04G26210, OBART04G26230, OBART04G26240, OBART04G26250, OBART04G26310, OBART04G26320, OBART04G26330, OBART04G26340,
OBART04G26350, OBART04G26400, OBART04G26450, OBART04G26460, OBART04G26470, OBART04G26480, OBART04G26490, OBART04G26510, OBART04G26540, OBART04G26580, OBART04G26650, OBART04G26680, OBART04G26700, OBART04G26710, OBART04G26720, OBART04G26800, OBART04G26840, OBART04G26850, OBART04G26910, OBART04G26920, OBART04G26940, OBART04G26950, OBART04G27000, OBART04G27030, OBART04G27040,
OBART04G27090, OBART04G27110, OBART04G27140, OBART04G27170, OBART04G27180, OBART04G27210, OBART04G27220, OBART04G27250, OBART04G27260, OBART04G27280, OBART04G27290, OBART04G27320, OBART04G27330, OBART04G27350, OBART04G27370, OBART04G27440, OBART04G27450, OBART04G27460, OBART04G27470, OBART04G27480, OBART04G27490, OBART04G27520, OBART04G27530, OBART04G27560, OBART04G27570,
OBART04G27580, OBART04G27590, OBART04G27630, OBART04G27640, OBART04G27650, OBART04G27680, OBART04G27690, OBART04G27740, OBART04G27750, OBART04G27760, OBART04G27780, OBART04G27830, OBART04G27840, OBART04G27850, OBART04G27860, OBART04G27870, OBART04G27880, OBART04G27930, OBART04G27940, OBART04G28020, OBART04G28040, OBART04G28050, OBART04G28060, OBART04G28100, OBART04G28120,
OBART04G28130, OBART04G28170, OBART04G28180, OBART04G28230, OBART04G28240, OBART04G28250, OBART04G28260, OBART04G28270, OBART04G28340, OBART04G28360, OBART04G28370, OBART04G28380, OBART04G28390, OBART04G28410, OBART04G28420, OBART04G28440, OBART04G28450, OBART04G28460, OBART04G28490, OBART04G28510, OBART04G28530, OBART04G28540, OBART04G28550, OBART04G28560, OBART04G28570,
OBART04G28630, OBART04G28650, OBART04G28680, OBART04G28750, OBART04G28760, OBART04G28790, OBART04G28810, OBART04G28820, OBART04G28850, OBART04G28860, OBART04G28920, OBART04G28950, OBART04G28960, OBART04G28980, OBART04G28990, OBART04G29030, OBART04G29040, OBART04G29050, OBART04G29060, OBART04G29080, OBART04G29100, OBART04G29120, OBART04G29140, OBART04G29180, OBART04G29230,
OBART04G29260, OBART04G29270, OBART04G29280, OBART04G29310, OBART04G29320, OBART04G29330, OBART04G29340, OBART04G29360, OBART04G29370, OBART04G29400, OBART04G29420, OBART04G29460, OBART04G29470, OBART04G29490, OBART04G29500, OBART04G29530, OBART04G29550, OBART04G29560, OBART04G29570, OBART04G29580, OBART04G29600, OBART04G29620, OBART04G29650, OBART04G29660, OBART04G29670,
OBART04G29680, OBART04G29700, OBART04G29730, OBART04G29740, OBART04G29780, OBART04G29820, OBART04G29840, OBART04G29850, OBART04G29880, OBART04G29890, OBART04G29900, OBART04G29910, OBART04G29930, OBART04G29950, OBART04G29960, OBART04G29970, OBART04G29990, OBART04G30000, OBART04G30020, OBART04G30040, OBART04G30060, OBART04G30070, OBART04G30080, OBART04G30100, OBART04G30120,
OBART04G30170, OBART04G30190, OBART04G30200, OBART04G30220, OBART04G30230, OBART04G30240, OBART04G30250, OBART04G30260, OBART04G30280, OBART04G30290, OBART04G30330, OBART04G30350, OBART04G30370, OBART04G30390, OBART04G30400, OBART04G30410, OBART04G30470, OBART04G30590, OBART04G30630, OBART04G30640, OBART04G30660, OBART04G30700, OBART04G30730, OBART04G30740, OBART04G30770,
OBART04G30780, OBART04G30790, OBART04G30820, OBART04G30850, OBART04G30880, OBART04G30910, OBART05G00040, OBART05G00050, OBART05G00100, OBART05G00130, OBART05G00150, OBART05G00170, OBART05G00190, OBART05G00240, OBART05G00250, OBART05G00290, OBART05G00320, OBART05G00340, OBART05G00370, OBART05G00380, OBART05G00400, OBART05G00440, OBART05G00450, OBART05G00460, OBART05G00470,
OBART05G00490, OBART05G00520, OBART05G00590, OBART05G00640, OBART05G00650, OBART05G00670, OBART05G00680, OBART05G00690, OBART05G00700, OBART05G00710, OBART05G00720, OBART05G00730, OBART05G00780, OBART05G00820, OBART05G00840, OBART05G00870, OBART05G00880, OBART05G00890, OBART05G00900, OBART05G00940, OBART05G00950, OBART05G00980, OBART05G00990, OBART05G01010, OBART05G01060,
OBART05G01070, OBART05G01080, OBART05G01100, OBART05G01110, OBART05G01130, OBART05G01150, OBART05G01160, OBART05G01180, OBART05G01190, OBART05G01230, OBART05G01250, OBART05G01260, OBART05G01270, OBART05G01290, OBART05G01300, OBART05G01330, OBART05G01350, OBART05G01390, OBART05G01410, OBART05G01420, OBART05G01440, OBART05G01450, OBART05G01490, OBART05G01510, OBART05G01520,
OBART05G01530, OBART05G01550, OBART05G01560, OBART05G01570, OBART05G01620, OBART05G01630, OBART05G01640, OBART05G01670, OBART05G01680, OBART05G01690, OBART05G01780, OBART05G01790, OBART05G01810, OBART05G01840, OBART05G01850, OBART05G01870, OBART05G01880, OBART05G01890, OBART05G01910, OBART05G01920, OBART05G01950, OBART05G01960, OBART05G01970, OBART05G01990, OBART05G02000,
OBART05G02020, OBART05G02040, OBART05G02070, OBART05G02080, OBART05G02090, OBART05G02130, OBART05G02170, OBART05G02210, OBART05G02220, OBART05G02230, OBART05G02250, OBART05G02280, OBART05G02320, OBART05G02330, OBART05G02380, OBART05G02430, OBART05G02500, OBART05G02540, OBART05G02590, OBART05G02610, OBART05G02620, OBART05G02670, OBART05G02680, OBART05G02700, OBART05G02710,
OBART05G02720, OBART05G02730, OBART05G02790, OBART05G02800, OBART05G02810, OBART05G02830, OBART05G02840, OBART05G02890, OBART05G02900, OBART05G02920, OBART05G02930, OBART05G02960, OBART05G02970, OBART05G02980, OBART05G02990, OBART05G03000, OBART05G03020, OBART05G03050, OBART05G03100, OBART05G03120, OBART05G03130, OBART05G03150, OBART05G03170, OBART05G03180, OBART05G03190,
OBART05G03210, OBART05G03220, OBART05G03240, OBART05G03250, OBART05G03270, OBART05G03350, OBART05G03360, OBART05G03400, OBART05G03440, OBART05G03450, OBART05G03480, OBART05G03530, OBART05G03540, OBART05G03550, OBART05G03570, OBART05G03580, OBART05G03590, OBART05G03610, OBART05G03630, OBART05G03650, OBART05G03660, OBART05G03670, OBART05G03700, OBART05G03710, OBART05G03730,
OBART05G03740, OBART05G03770, OBART05G03790, OBART05G03800, OBART05G03810, OBART05G03840, OBART05G03910, OBART05G03920, OBART05G03940, OBART05G03950, OBART05G03970, OBART05G03990, OBART05G04000, OBART05G04040, OBART05G04050, OBART05G04060, OBART05G04070, OBART05G04090, OBART05G04100, OBART05G04130, OBART05G04150, OBART05G04180, OBART05G04190, OBART05G04200, OBART05G04280,
OBART05G04290, OBART05G04360, OBART05G04370, OBART05G04380, OBART05G04390, OBART05G04400, OBART05G04410, OBART05G04420, OBART05G04460, OBART05G04500, OBART05G04510, OBART05G04520, OBART05G04550, OBART05G04560, OBART05G04570, OBART05G04580, OBART05G04590, OBART05G04620, OBART05G04680, OBART05G04700, OBART05G04720, OBART05G04730, OBART05G04770, OBART05G04780, OBART05G04790,
OBART05G04820, OBART05G04840, OBART05G04900, OBART05G04910, OBART05G04920, OBART05G04960, OBART05G05010, OBART05G05030, OBART05G05040, OBART05G05070, OBART05G05090, OBART05G05100, OBART05G05110, OBART05G05130, OBART05G05140, OBART05G05150, OBART05G05160, OBART05G05170, OBART05G05180, OBART05G05200, OBART05G05250, OBART05G05290, OBART05G05300, OBART05G05320, OBART05G05330,
OBART05G05340, OBART05G05350, OBART05G05360, OBART05G05380, OBART05G05400, OBART05G05410, OBART05G05420, OBART05G05430, OBART05G05450, OBART05G05460, OBART05G05480, OBART05G05490, OBART05G05500, OBART05G05540, OBART05G05590, OBART05G05610, OBART05G05620, OBART05G05630, OBART05G05690, OBART05G05740, OBART05G05810, OBART05G05820, OBART05G05850, OBART05G05900, OBART05G05910,
OBART05G05930, OBART05G05940, OBART05G05970, OBART05G06010, OBART05G06020, OBART05G06040, OBART05G06060, OBART05G06070, OBART05G06080, OBART05G06090, OBART05G06130, OBART05G06250, OBART05G06260, OBART05G06330, OBART05G06360, OBART05G06370, OBART05G06380, OBART05G06390, OBART05G06400, OBART05G06410, OBART05G06420, OBART05G06480, OBART05G06500, OBART05G06510, OBART05G06560,
OBART05G06570, OBART05G06590, OBART05G06630, OBART05G06640, OBART05G06660, OBART05G06670, OBART05G06690, OBART05G06770, OBART05G06790, OBART05G06800, OBART05G06810, OBART05G06820, OBART05G06840, OBART05G06860, OBART05G06870, OBART05G06920, OBART05G06940, OBART05G06960, OBART05G06980, OBART05G07010, OBART05G07030, OBART05G07040, OBART05G07050, OBART05G07080, OBART05G07100,
OBART05G07220, OBART05G07240, OBART05G07250, OBART05G07290, OBART05G07300, OBART05G07390, OBART05G07410, OBART05G07450, OBART05G07470, OBART05G07500, OBART05G07540, OBART05G07610, OBART05G07630, OBART05G07660, OBART05G07780, OBART05G07810, OBART05G07830, OBART05G07840, OBART05G07850, OBART05G07900, OBART05G07910, OBART05G07920, OBART05G07930, OBART05G07940, OBART05G07950,
OBART05G07960, OBART05G07990, OBART05G08030, OBART05G08090, OBART05G08110, OBART05G08120, OBART05G08180, OBART05G08220, OBART05G08240, OBART05G08290, OBART05G08320, OBART05G08380, OBART05G08420, OBART05G08460, OBART05G08470, OBART05G08500, OBART05G08520, OBART05G08530, OBART05G08560, OBART05G08580, OBART05G08590, OBART05G08600, OBART05G08610, OBART05G08630, OBART05G08640,
OBART05G08660, OBART05G08680, OBART05G08690, OBART05G08720, OBART05G08820, OBART05G08830, OBART05G08860, OBART05G08870, OBART05G08990, OBART05G09010, OBART05G09070, OBART05G09150, OBART05G09180, OBART05G09210, OBART05G09240, OBART05G09380, OBART05G09390, OBART05G09430, OBART05G09450, OBART05G09460, OBART05G09480, OBART05G09490, OBART05G09560, OBART05G09580, OBART05G09640,
OBART05G09690, OBART05G09700, OBART05G09710, OBART05G09740, OBART05G09760, OBART05G09860, OBART05G09870, OBART05G09880, OBART05G09910, OBART05G09970, OBART05G09990, OBART05G10000, OBART05G10020, OBART05G10060, OBART05G10070, OBART05G10090, OBART05G10110, OBART05G10120, OBART05G10160, OBART05G10180, OBART05G10220, OBART05G10250, OBART05G10280, OBART05G10340, OBART05G10350,
OBART05G10360, OBART05G10370, OBART05G10420, OBART05G10500, OBART05G10510, OBART05G10530, OBART05G10540, OBART05G10550, OBART05G10640, OBART05G10690, OBART05G10720, OBART05G10740, OBART05G10800, OBART05G10810, OBART05G10820, OBART05G10840, OBART05G10900, OBART05G10920, OBART05G10940, OBART05G10950, OBART05G10970, OBART05G10980, OBART05G10990, OBART05G11010, OBART05G11040,
OBART05G11080, OBART05G11130, OBART05G11140, OBART05G11150, OBART05G11200, OBART05G11210, OBART05G11240, OBART05G11250, OBART05G11260, OBART05G11300, OBART05G11320, OBART05G11330, OBART05G11380, OBART05G11410, OBART05G11420, OBART05G11430, OBART05G11460, OBART05G11470, OBART05G11480, OBART05G11490, OBART05G11500, OBART05G11540, OBART05G11550, OBART05G11560, OBART05G11580,
OBART05G11610, OBART05G11670, OBART05G11680, OBART05G11710, OBART05G11720, OBART05G11770, OBART05G11800, OBART05G11830, OBART05G11840, OBART05G11860, OBART05G11930, OBART05G11950, OBART05G11960, OBART05G11970, OBART05G12010, OBART05G12060, OBART05G12070, OBART05G12210, OBART05G12310, OBART05G12320, OBART05G12330, OBART05G12350, OBART05G12360, OBART05G12390, OBART05G12410,
OBART05G12420, OBART05G12480, OBART05G12520, OBART05G12550, OBART05G12580, OBART05G12600, OBART05G12620, OBART05G12640, OBART05G12680, OBART05G12700, OBART05G12760, OBART05G12780, OBART05G12790, OBART05G12850, OBART05G12860, OBART05G12890, OBART05G12900, OBART05G12910, OBART05G12920, OBART05G12930, OBART05G12940, OBART05G12950, OBART05G12970, OBART05G13000, OBART05G13030,
OBART05G13060, OBART05G13070, OBART05G13080, OBART05G13090, OBART05G13110, OBART05G13120, OBART05G13160, OBART05G13170, OBART05G13180, OBART05G13190, OBART05G13250, OBART05G13270, OBART05G13290, OBART05G13300, OBART05G13310, OBART05G13320, OBART05G13340, OBART05G13390, OBART05G13410, OBART05G13430, OBART05G13440, OBART05G13450, OBART05G13480, OBART05G13490, OBART05G13500,
OBART05G13550, OBART05G13560, OBART05G13620, OBART05G13630, OBART05G13640, OBART05G13650, OBART05G13680, OBART05G13700, OBART05G13730, OBART05G13740, OBART05G13750, OBART05G13790, OBART05G13800, OBART05G13810, OBART05G13820, OBART05G13830, OBART05G13870, OBART05G13950, OBART05G13970, OBART05G14010, OBART05G14040, OBART05G14050, OBART05G14070, OBART05G14080, OBART05G14100,
OBART05G14110, OBART05G14120, OBART05G14130, OBART05G14140, OBART05G14150, OBART05G14170, OBART05G14200, OBART05G14210, OBART05G14220, OBART05G14250, OBART05G14280, OBART05G14310, OBART05G14370, OBART05G14380, OBART05G14410, OBART05G14460, OBART05G14470, OBART05G14500, OBART05G14510, OBART05G14520, OBART05G14560, OBART05G14570, OBART05G14600, OBART05G14610, OBART05G14620,
OBART05G14630, OBART05G14700, OBART05G14710, OBART05G14770, OBART05G14850, OBART05G14880, OBART05G14900, OBART05G14920, OBART05G14930, OBART05G14960, OBART05G14980, OBART05G15020, OBART05G15030, OBART05G15070, OBART05G15080, OBART05G15110, OBART05G15140, OBART05G15150, OBART05G15240, OBART05G15260, OBART05G15270, OBART05G15290, OBART05G15310, OBART05G15350, OBART05G15370,
OBART05G15380, OBART05G15390, OBART05G15420, OBART05G15470, OBART05G15540, OBART05G15550, OBART05G15560, OBART05G15630, OBART05G15670, OBART05G15700, OBART05G15720, OBART05G15730, OBART05G15780, OBART05G15790, OBART05G15800, OBART05G15810, OBART05G15860, OBART05G15870, OBART05G15880, OBART05G15900, OBART05G15920, OBART05G15930, OBART05G15970, OBART05G16020, OBART05G16030

Regulon: OBART02G26470 targets
